# Cellular respiration > oxidative phosphorylation > cytochrome c > CCM cytochrome c maturation system (system I) > CcmABC complex

Organism: Musa acuminata
Source: MapMan bin assignment (PLAZA 5.0)

Cellular respiration > oxidative phosphorylation > cytochrome c > CCM cytochrome c maturation system (system I) > CcmABC complex > ATP-binding component CcmA (1):
Ma10_g04740

Cellular respiration > oxidative phosphorylation > cytochrome c > CCM cytochrome c maturation system (system I) > CcmABC complex > integral membrane component CcmB (1):
mito4_g00020

Cellular respiration > oxidative phosphorylation > cytochrome c > CCM cytochrome c maturation system (system I) > CcmABC complex > component CcmC (1):
mito6_g00010

Identifier: 2.4.4.2.1
Parent bin: Cellular respiration > oxidative phosphorylation > cytochrome c > CCM cytochrome c maturation system (system I)
Child terms with annotated genes: Cellular respiration > oxidative phosphorylation > cytochrome c > CCM cytochrome c maturation system (system I) > CcmABC complex > ATP-binding component CcmA (1); Cellular respiration > oxidative phosphorylation > cytochrome c > CCM cytochrome c maturation system (system I) > CcmABC complex > integral membrane component CcmB (1); Cellular respiration > oxidative phosphorylation > cytochrome c > CCM cytochrome c maturation system (system I) > CcmABC complex > component CcmC (1)
